Target: Bgn
Organism: Mus musculus (translated from human by orthology)
Identifier: P28653
Protein name: Biglycan

Regulation collected from pathway and interaction resources:
Tgfb1 (Transforming growth factor beta-1 proprotein) activates Bgn [HINT, HPRD, SPIKE, Wang; PMID 10383378, 8093006, 16189514]
Signalling regulators without a cited paper, each activates Bgn: Cd14 [Wang]
Sp3 (Transcription factor Sp3) induces transcription of Bgn [ExTRI, NTNU.Curated; PMID 15372625, 9786935]
Nfkb1 (Nuclear factor NF-kappa-B p105 subunit) induces transcription of Bgn [TRRUST, DoRothEA confidence D; PMID 15536164]
Rela (Transcription factor p65) induces transcription of Bgn [TRRUST, DoRothEA confidence D; PMID 15536164]
Sp1 induces transcription of Bgn [ExTRI, NTNU.Curated; PMID 15372625]
Binding partners, no direction known: App [BioGRID, HINT, HPRD, SPIKE; PMID 7793988, 19542224, 16189514]; Bmp4 [HINT, HPRD; PMID 15173106, 15775969]; Col1a1 [HINT, HPRD, SPIKE; PMID 19542224, 7852349, 16189514]; Mfap2 [HPRD, SPIKE; PMID 11723132, 16189514]; Tnf [HPRD, InnateDB; PMID 12387878]